MapMan bin: Cell wall organisation > pectin > homogalacturonan > biosynthesis
Species: Sorghum bicolor
Database: MapMan bin assignment (PLAZA 5.0)
Identifier: 21.3.1.1
Parent bin: Cell wall organisation > pectin > homogalacturonan
Child terms with annotated genes: Cell wall organisation > pectin > homogalacturonan > biosynthesis > GAUT1:GAUT7 galacturonosyltransferase heterodimer (6); Cell wall organisation > pectin > homogalacturonan > biosynthesis > methyltransferase (QUA) (1); Cell wall organisation > pectin > homogalacturonan > biosynthesis > methyltransferase (CGR) (1)

Cell wall organisation > pectin > homogalacturonan > biosynthesis > GAUT1:GAUT7 galacturonosyltransferase heterodimer (6):
- LOC8062082 (polygalacturonate 4-alpha-galacturonosyltransferase)
- LOC8084555 (probable galacturonosyltransferase 7)
- LOC8054146 (polygalacturonate 4-alpha-galacturonosyltransferase)
- LOC8078569 (probable galacturonosyltransferase 7)
- LOC8077021 (probable galacturonosyltransferase 7)
- LOC8071457 (probable galacturonosyltransferase 7)

Cell wall organisation > pectin > homogalacturonan > biosynthesis > methyltransferase (QUA) (1):
- LOC8060404 (probable methyltransferase PMT13)

Cell wall organisation > pectin > homogalacturonan > biosynthesis > methyltransferase (CGR) (1):
LOC8073315
